Organism: Penicillium steckii. Proteins placed by automatic annotation (unreviewed entries).

Sub-pathway: L-leucine from 3-methyl-2-oxobutanoate
Step 2 of 4: 3-isopropylmalate dehydratase (EC 4.2.1.33). Genes: PENSTE_c001G07426 (A0A1V6TZG9)
  (2R,3S)-3-isopropylmalate = (2S)-2-isopropylmalate [RHEA:32287]
Step 3 of 4: 3-isopropylmalate dehydrogenase (EC 1.1.1.85). Genes: PENSTE_c018G00170 (A0A1V6SWF0)
  (2R,3S)-3-isopropylmalate + NAD(+) = 4-methyl-2-oxopentanoate + CO2 + NADH [RHEA:32271]

Pathway: L-leucine biosynthesis (amino-acid biosynthesis) in Penicillium steckii.
